Organism: Candidatus Fokinia solitaria, genome GCF_003072485.1 (Alphaproteobacteria); 11 of 11 orthologous groups of one pathway present.

- MurA, UDP-N-acetylglucosamine enolpyruvyl transferase (COG0766; EC 2.5.1.7): Fsol_RS03010 (WP_108673408.1, 448 aa)
  phosphoenolpyruvate + UDP-N-acetyl-alpha-D-glucosamine = UDP-N-acetyl-3-O-(1-carboxyvinyl)-alpha-D-glucosamine + phosphate
- MurB, UDP-N-acetylmuramate dehydrogenase (COG0812; 1.3.1.98): Fsol_RS02295 (WP_108673283.1, 295 aa)
  UDP-N-acetyl-alpha-D-muramate + NADP(+) = UDP-N-acetyl-3-O-(1-carboxyvinyl)-alpha-D-glucosamine + NADPH + H(+)
- MurC, UDP-N-acetylmuramate-alanine ligase (COG0773; EC 6.3.2.8): Fsol_RS01325 (WP_108673106.1, 497 aa)
  UDP-N-acetyl-alpha-D-muramate + L-alanine + ATP = UDP-N-acetyl-alpha-D-muramoyl-L-alanine + ADP + phosphate + H(+)
- MurD, UDP-N-acetylmuramoylalanine-D-glutamate ligase (COG0771; EC 6.3.2.9): Fsol_RS00360 (WP_108672934.1, 509 aa)
  UDP-N-acetyl-alpha-D-muramoyl-L-alanine + D-glutamate + ATP = UDP-N-acetyl-alpha-D-muramoyl-L-alanyl-D-glutamate + ADP + phosphate + H(+)
- MurE, UDP-N-acetylmuramyl tripeptide synthase (COG0769; EC 6.3.2.13): Fsol_RS02780 (WP_108673368.1, 519 aa)
  UDP-N-acetyl-alpha-D-muramoyl-L-alanyl-D-glutamate + meso-2,6-diaminopimelate + ATP = UDP-N-acetyl-alpha-D-muramoyl-L-alanyl-gamma-D-glutamyl-meso-2,6-diaminopimelate + ADP + phosphate + H(+)
- MurF, UDP-N-acetylmuramyl pentapeptide synthase (COG0770; EC 6.3.2.10): Fsol_RS01895 (WP_108673211.1, 504 aa)
  UDP-N-acetyl-alpha-D-muramoyl-L-alanyl-gamma-D-glutamyl-L-lysine + D-alanyl-D-alanine + ATP = UDP-N-acetyl-alpha-D-muramoyl-L-alanyl-gamma-D-glutamyl-L-lysyl-D-alanyl-D-alanine + ADP + phosphate + H(+)
- Rfe, UDP-N-acetylmuramyl pentapeptide phosphotransferase/UDP-N-acetylglucosamine-1-phosphate transferase (COG0472; EC 2.7.8.13): Fsol_RS00695 (WP_108672992.1, 341 aa)
  UDP-N-acetyl-alpha-D-muramoyl-L-alanyl-gamma-D-glutamyl-L-lysyl-D-alanyl-D-alanine + di-trans,octa-cis-undecaprenyl phosphate = Mur2Ac(oyl-L-Ala-gamma-D-Glu-L-Lys-D-Ala-D-Ala)-di-trans,octa-cis-undecaprenyl diphosphate + UMP
- MurG, UDP-N-acetylglucosamine:LPS N-acetylglucosamine transferase (COG0707; EC 2.4.1.227): Fsol_RS00865 (WP_108673023.1, 355 aa)
  Mur2Ac(oyl-L-Ala-gamma-D-Glu-L-Lys-D-Ala-D-Ala)-di-trans,octa-cis-undecaprenyl diphosphate + UDP-N-acetyl-alpha-D-glucosamine = beta-D-GlcNAc-(1->4)-Mur2Ac(oyl-L-Ala-gamma-D-Glu-L-Lys-D-Ala-D-Ala)-di-trans,octa-cis-undecaprenyl diphosphate + UDP + H(+)
- MurI, Glutamate racemase (COG0796; EC 5.1.1.3): Fsol_RS02965 (WP_108673400.1, 278 aa)
  L-glutamate = D-glutamate
- DdlA, D-alanine-D-alanine ligase (COG1181; EC 6.3.2.4): Fsol_RS00520 (WP_108672961.1, 368 aa)
  2 D-alanine + ATP = D-alanyl-D-alanine + ADP + phosphate + H(+)
- Alr, Alanine racemase (COG0787; EC 5.1.1.1): Fsol_RS03290 (WP_108673461.1, 378 aa)
  L-alanine = D-alanine

Pathway or system: Mureine biosynthesis.
